CTP biosynthesis via de novo pathway in Kangiella profundi

Class: Pyrimidine metabolism. Proteins placed by automatic annotation (unreviewed entries).

Sub-pathway: UDP from UMP (UMPK route)
Step 1 of 1: UMP kinase (EC 2.7.4.22). Genes: pyrH (CW740_08915, A0A2K9AZS0)
  UMP + ATP = UDP + ADP [RHEA:24400]

Sub-pathway: CTP from UDP
Step 2 of 2: CTP synthase (glutamine hydrolyzing) (EC 6.3.4.2). Genes: pyrG (CW740_03895, A0A2K9B0I4)
  UTP + L-glutamine + ATP + H2O = CTP + L-glutamate + ADP + phosphate + 2 H(+) [RHEA:26426]
  L-glutamine + H2O = L-glutamate + NH4(+) [RHEA:15889]
  UTP + NH4(+) + ATP = CTP + ADP + phosphate + 2 H(+) [RHEA:16597]
